Klebsiella pneumoniae KPNIH39
=============================

Carbohydrate-active enzymes of this genome, by CAZy family (locus or protein name [GenBank protein]).
Taxonomy ID: 573
Lineage: cellular organisms; Bacteria; Pseudomonadati; Pseudomonadota; Gammaproteobacteria; Enterobacterales; Enterobacteriaceae; Klebsiella; complex; Klebsiella pneumoniae
Glycoside Hydrolases (GH) in 70 proteins; GlycosylTransferases (GT) in 44 proteins; Polysaccharide Lyases (PL) in 1 proteins; Carbohydrate Esterases (CE) in 5 proteins; Carbohydrate-Binding Modules (CBM) in 14 proteins

GH1 (8): WM47_22385 [ANK23691.1]; WM47_21005 [ANK23428.1]; WM47_21960 [ANK23612.1]; WM47_18490 [ANK22958.1]; WM47_19775 [ANK23198.1]; WM47_21090 [ANK23445.1]; WM47_15225 [ANK22364.1]; WM47_08710 [ANK21142.1]
GH2 (2): WM47_13215 (LacZ) [ANK21985.1]; WM47_27870 (LacZ) [ANK24905.1]
GH3 (2): WM47_18450 [ANK22950.1]; WM47_09990 [ANK21384.1]
GH4 (7): WM47_11650 [ANK21690.1]; WM47_02100 [ANK19920.1]; WM47_26025 [ANK24384.1]; WM47_02915 [ANK24538.1]; WM47_26400 [ANK24455.1]; WM47_13640 [ANK22065.1]; WM47_10955 [ANK21563.1]
GH5+CBM35 (1): WM47_21095 [ANK23446.1]
GH8 (2): WM47_25240 [ANK24235.1]; WM47_25280 [ANK24243.1]
GH13 (4): WM47_25530 (MalS) [ANK24291.1]; WM47_14565 [ANK22236.1]; WM47_02925 [ANK20070.1]; WM47_17680 [ANK22819.1]
GH19 (3): WM47_10335 [ANK21446.1]; WM47_11395 [ANK21646.1]; WM47_11880 [ANK21734.1]
GH23 (5): WM47_17060 (EmtA) [ANK22704.1]; WM47_22730 (MltC) [ANK23760.1]; WM47_04065 [ANK24548.1]; WM47_20065 [ANK23255.1]; WM47_01755 [ANK19857.1]
GH23+CBM50+CBM50 (1): WM47_05280 (MltD) [ANK20502.1]
GH24 (1): WM47_00510 [ANK19639.1]
GH31 (2): WM47_08735 [ANK21147.1]; WM47_26035 [ANK24386.1]
GH32 (2): WM47_22020 [ANK24696.1]; WM47_06815 [ANK20793.1]
GH33 (1): WM47_13335 [ANK22007.1]
GH36 (1): WM47_00295 [ANK19599.1]
GH37 (2): WM47_17050 (TreA) [ANK22702.1]; WM47_25170 (TreF) [ANK24221.1]
GH42 (2): WM47_06350 [ANK20705.1]; WM47_02695 [ANK20028.1]
GH43 (1): WM47_04685 [ANK20400.1]
GH43+CBM91 (2): WM47_03370 [ANK20155.1]; WM47_22845 [ANK23780.1]
GH53 (1): WM47_06345 [ANK20704.1]
GH77 (1): WM47_24745 (MalQ) [ANK24139.1]
GH78 (1): WM47_14840 [ANK22290.1]
GH91 (1): WM47_00315 [ANK19603.1]
GH102 (1): WM47_21595 (MltA) [ANK23542.1]
GH103 (1): WM47_20915 [ANK23410.1]
GH105 (1): WM47_17520 [ANK22791.1]
GH186 (2): WM47_09780 (MdoG) [ANK21342.1]; WM47_15140 (MdoD) [ANK22347.1]
GHnc (6): WM47_28730 [ANK25088.1]; WM47_28200 [ANK24988.1]; WM47_25525 [ANK24290.1]; WM47_14090 [ANK22147.1]; WM47_12100 (fragment) [ANK21774.1]; WM47_09945 [ANK21375.1]
GT2 (11): WM47_25055 [ANK24200.1]; WM47_09785 [ANK21343.1]; WM47_25720 [ANK24329.1]; WM47_18120 (fragment) [ANK22890.1]; WM47_18125 [ANK22891.1]; WM47_18130 [ANK22892.1]; WM47_25250 (BcsA) [ANK24237.1]; WM47_25730 [ANK24331.1]; WM47_25655 [ANK24316.1]; WM47_02170 [ANK19933.1]; WM47_25300 [ANK24247.1]
GT4 (4): WM47_25710 [ANK24327.1]; WM47_18055 [ANK22879.1]; WM47_25715 [ANK24328.1]; WM47_18075 [ANK22883.1]
GT5 (2): WM47_26975 (GlgA) [ANK24772.1]; WM47_24795 (GlgA) [ANK24149.1]
GT9 (5): WM47_25680 [ANK24321.1]; WM47_10670 [ANK21509.1]; WM47_25675 [ANK24320.1]; WM47_25705 [ANK24326.1]; WM47_25695 [ANK24324.1]
GT14 (1): WM47_18095 (fragment) [ANK22887.1]
GT19 (1): WM47_05125 (LpxB) [ANK20478.1]
GT20 (1): WM47_17535 [ANK22794.1]
GT26 (1): WM47_00990 [ANK19726.1]
GT28 (1): WM47_04580 (MurG) [ANK20379.1]
GT30 (1): WM47_25725 [ANK24330.1]
GT35 (3): WM47_26970 [ANK24771.1]; WM47_24790 [ANK24148.1]; WM47_24750 [ANK24140.1]
GT51 (4): WM47_23880 (MtgA) [ANK23977.1]; WM47_19900 [ANK23223.1]; WM47_24645 (MrcA) [ANK24120.1]; WM47_04970 (MrcB) [ANK20450.1]
GT56 (1): WM47_00980 [ANK19724.1]
GT73 (1): WM47_25685 [ANK24322.1]
GT83 (1): WM47_25040 (ArnT) [ANK24197.1]
GT112 (1): WM47_27670 (fragment) [ANK24877.1]
GT119 (2): WM47_04575 [ANK20378.1]; WM47_07780 [ANK20979.1]
GT120 (1): WM47_00985 [ANK19725.1]
GT121 (1): WM47_25690 [ANK24323.1]
GT137 (1): WM47_18070 [ANK22882.1]
PL22 (1): WM47_22055 [ANK23630.1]
CE4 (1): WM47_14290 [ANK22184.1]
CE4+GH153 (1): WM47_02175 (PgaB) [ANK24530.1]
CE8 (1): WM47_08405 [ANK21084.1]
CE9 (1): WM47_07945 (NagA) [ANK21003.1]
CE11 (1): WM47_04610 (LpxC) [ANK20385.1]
CBM34+GH13 (1): WM47_05900 [ANK20619.1]
CBM41+CBM48+GH13 (1): WM47_04945 [ANK20446.1]
CBM48+GH13 (3): WM47_24810 [ANK24152.1]; WM47_26985 [ANK24774.1]; WM47_24805 [ANK24151.1]
CBM50 (4): WM47_22310 [ANK23678.1]; WM47_17430 [ANK22773.1]; WM47_21265 (NlpD) [ANK23479.1]; WM47_13945 [ANK22121.1]